# Thermogenesis - Echinops telfairi (small Madagascar hedgehog)
KEGG pathway etf04714
Organism: Echinops telfairi (small Madagascar hedgehog) (Eukaryotes > Animals > Mammals > other Eutheria)
Projected from a reference pathway through KEGG orthologs, so not all of it need apply to this organism.
Class: Organismal Systems > Environmental adaptation

Interactions and regulation (reference wiring, genes placed by orthology)
  Triiodothyronine indirectly inhibits PRKAA1 group (PRKAA1, PRKAA2, PRKAB2, PRKAB1, PRKAG1, PRKAG2, PRKAG3).
  PRKAA1 group indirectly inhibits L-Noradrenaline.
  L-Noradrenaline activates ADRB3.
  ADRB3 activates 101650626 [GNAS]/101654894 [GNAS].
  101650626 [GNAS]/101654894 [GNAS] activates ADCY1 group (ADCY1, ADCY2, ADCY3, ADCY4, ADCY5, ADCY6, ADCY7, ADCY8, ADCY9, ADCY10).
  ADCY1 group activates 3',5'-Cyclic AMP.
  3',5'-Cyclic AMP activates PRKACA/PRKACB.
  PRKACA/PRKACB activates PLIN1, LIPE, CREB1 group (CREB1, CREB3L1, CREB3, CREB3L2, CREB3L4, CREB3L3, CREB5), KDM3A/KDM3B and MAP3K5 by phosphorylation.
  MAP3K5 activates MAP2K3 by phosphorylation.
  MAP2K3 activates MAPK11 group (MAPK11, MAPK12, MAPK14, MAPK13) by phosphorylation.
  MAPK11 group activates PPARGC1A and ATF2 by phosphorylation.
  PPARGC1A induces expression of UCP1.
  ATF2 induces expression of PPARGC1A, FGF21, ZNF516 and UCP1.
  ZNF516 binds KDM1A.
  KDM3A/KDM3B binds SMARCA4 group (SMARCA4, SMARCA2, SMARCB1, SMARCC1, SMARCC2, SMARCD1, SMARCD2, SMARCD3, SMARCE1, ACTL6A, ACTL6B, ARID1B, ARID1A, DPF3, DPF1, 101659333 [ACTB_G1]) and PPARG.
  KDM3A/KDM3B induces expression of UCP1.
  SMARCA4 group binds PPARG.
  CREB1 group induces expression of ZNF516 and UCP1.
  PLIN1 acts indirectly on LIPE.
  Anandamide activates CNR1.
  CNR1 inhibits ADCY1 group.
  2-Arachidonoylglycerol activates CNR1.
  PRDM16 binds ZNF516 and KDM1A.
  Nicotine indirectly inhibits PRKAA1 group.
  Estradiol-17beta indirectly inhibits PRKAA1 group.
  GCG indirectly inhibits PRKAA1 group.
  105978860 [BMP8]/115872746 [BMP8] indirectly inhibits PRKAA1 group.
  Fatty acid activates UCP1.
  FGF21 activates FGFR1.
  FGFR1 activates FRS2.
  FRS2 activates GRB2.
  GRB2 activates SOS2/SOS1.
  SOS2/SOS1 activates HRAS group (HRAS, KRAS, NRAS, 101649328 [NRAS]).
  HRAS group indirectly activates RPS6KA3 group (RPS6KA3, RPS6KA2, RPS6KA6, RPS6KA1).
  RPS6KA3 group inhibits TSC1/TSC2 by phosphorylation.
  TSC1/TSC2 inhibits RHEB.
  RHEB activates RPTOR, MTOR and MLST8.
  MTOR binds MLST8.
  MTOR activates RPS6KB2/RPS6KB1 by phosphorylation.
  RPS6KB2/RPS6KB1 activates RPS6/105979636 [RP-S6e] by phosphorylation.
  RPS6/105979636 [RP-S6e] induces expression of UCP1 and FGF21.
  RPTOR binds MTOR.
  KLB binds FGFR1.
  NPR1 activates 3',5'-Cyclic GMP.
  3',5'-Cyclic GMP activates PRKG1/PRKG2.
  PRKG1/PRKG2 activates PLIN1, LIPE and MAPK11 group by phosphorylation.
  AKT1S1 inhibits RPTOR and MTOR.

Genes
  SDHA (101640009): succinate dehydrogenase [ubiquinone] flavoprotein subunit, mitochondrial [K00234; EC 1.3.5.1]
  SDHB (101653242): succinate dehydrogenase [ubiquinone] iron-sulfur subunit, mitochondrial [K00235; EC 1.3.5.1]
  SDHC (101660430): succinate dehydrogenase cytochrome b560 subunit, mitochondrial [K00236]
  101660670: succinate dehydrogenase cytochrome b560 subunit, mitochondrial-like [K00236]
  SDHD (101640820): succinate dehydrogenase [ubiquinone] cytochrome b small subunit, mitochondrial [K00237]
  101644773: cytochrome b-c1 complex subunit Rieske, mitochondrial [K00411; EC 7.1.1.8]
  CYTB (802338): cytochrome b [K00412]
  101641779: cytochrome c1, heme protein, mitochondrial [K00413]
  101639006: cytochrome b-c1 complex subunit 1, mitochondrial [K00414]
  101658800: cytochrome b-c1 complex subunit 2, mitochondrial [K00415]
  101641378: cytochrome b-c1 complex subunit 6, mitochondrial [K00416]
  101655377: cytochrome b-c1 complex subunit 7 [K00417]
  101660663: cytochrome b-c1 complex subunit 7-like [K00417]
  115870168: cytochrome b-c1 complex subunit 7-like [K00417]
  101655167: cytochrome b-c1 complex subunit 8 [K00418]
  101649136: cytochrome b-c1 complex subunit 9 [K00419]
  101641433: cytochrome b-c1 complex subunit 10-like [K00420]
  101646763: cytochrome b-c1 complex subunit 10 [K00420]
  101647848: cytochrome b-c1 complex subunit 10-like [K00420]
  ACSL5 (101643053): long-chain-fatty-acid--CoA ligase 5 [K01897; EC 6.2.1.3]
  ACSL3 (101645826): fatty acid CoA ligase Acsl3 isoform X1 [K01897; EC 6.2.1.3]
  ACSL6 (101651100): long-chain-fatty-acid--CoA ligase 6 isoform X4 [K01897; EC 6.2.1.3]
  ACSL1 (101653901): long-chain-fatty-acid--CoA ligase 1 isoform X1 [K01897; EC 6.2.1.3]
  ACSL4 (101654521): long-chain-fatty-acid--CoA ligase 4 isoform X2 [K01897; EC 6.2.1.3]
  ATP8 (802326): ATP synthase F0 subunit 8 [K02125]
  ATP6 (802337): ATP synthase F0 subunit 6 [K02126]
  101649586: ATP synthase F(0) complex subunit B1, mitochondrial-like [K02127]
  ATP5PB (101662086): ATP synthase F(0) complex subunit B1, mitochondrial [K02127]
  101638576: ATP synthase F(0) complex subunit C2, mitochondrial-like [K02128]
  101642029: ATP synthase F(0) complex subunit C1, mitochondrial-like [K02128]
  101651440: ATP synthase F(0) complex subunit C3, mitochondrial-like [K02128]
  ATP5MC1 (101654301): ATP synthase F(0) complex subunit C1, mitochondrial [K02128]
  ATP5MC3 (101657495): ATP synthase F(0) complex subunit C3, mitochondrial [K02128]
  ATP5MC2 (101660847): ATP synthase F(0) complex subunit C2, mitochondrial isoform X1 [K02128]
  105979066: LOW QUALITY PROTEIN: ATP synthase F(0) complex subunit C3, mitochondrial-like [K02128]
  105979491: ATP synthase F(0) complex subunit C2, mitochondrial-like [K02128]
  105979765: LOW QUALITY PROTEIN: ATP synthase F(0) complex subunit C3, mitochondrial-like [K02128]
  101644446: ATP synthase subunit f, mitochondrial-like isoform X2 [K02130]
  101661357: ATP synthase subunit f, mitochondrial-like [K02130]
  ATP5MF (123521096): ATP synthase subunit f, mitochondrial [K02130]
  101638485: ATP synthase-coupling factor 6, mitochondrial-like [K02131]
  101653269: ATP synthase-coupling factor 6, mitochondrial-like [K02131]
  ATP5PF (101655801): ATP synthase-coupling factor 6, mitochondrial isoform X1 [K02131]
  ATP5F1A (101647414): ATP synthase subunit alpha, mitochondrial [K02132]
  ATP5F1B (101659808): ATP synthase subunit beta, mitochondrial [K02133; EC 7.1.2.2]
  101641389: ATP synthase subunit delta, mitochondrial [K02134]
  101650207: ATP synthase subunit delta, mitochondrial-like [K02134]
  115868774: LOW QUALITY PROTEIN: ATP synthase subunit epsilon, mitochondrial-like [K02135]
  ATP5F1E (115871972): ATP synthase subunit epsilon, mitochondrial [K02135]
  ATP5F1C (101640525): ATP synthase subunit gamma, mitochondrial [K02136]
  101648654: ATP synthase subunit gamma, mitochondrial-like [K02136]
  101640972: ATP synthase subunit O, mitochondrial-like [K02137]
  ATP5PO (101661561): ATP synthase subunit O, mitochondrial [K02137]
  101643680: ATP synthase subunit d, mitochondrial-like isoform X1 [K02138]
  101648762: ATP synthase subunit d, mitochondrial-like [K02138]
  101658560: ATP synthase subunit d, mitochondrial-like [K02138]
  ATP5PD (101663222): ATP synthase subunit d, mitochondrial [K02138]
  101638664: ATP synthase subunit g, mitochondrial-like [K02140]
  101638903: ATP synthase subunit g, mitochondrial-like [K02140]
  ATP5MG (101655914): ATP synthase subunit g, mitochondrial [K02140]
  101659834: ATP synthase subunit g, mitochondrial-like [K02140]
  105978315: ATP synthase subunit g, mitochondrial-like [K02140]
  115870163: ATP synthase subunit g, mitochondrial-like [K02140]
  115872591: ATP synthase subunit g, mitochondrial-like [K02140]
  123521252: ATP synthase subunit g, mitochondrial-like [K02140]
  COX1 (802327): cytochrome c oxidase subunit I [K02256; EC 7.1.1.9]
  101651740: protoheme IX farnesyltransferase, mitochondrial isoform X2 [K02257; EC 2.5.1.141]
  101656700: cytochrome c oxidase assembly protein COX11, mitochondrial [K02258]
  COX15 (101640462): cytochrome c oxidase assembly protein COX15 homolog [K02259; EC 1.17.99.9]
  101658373: cytochrome c oxidase copper chaperone [K02260]
  COX2 (802328): cytochrome c oxidase subunit II [K02261]
  COX3 (802329): cytochrome c oxidase subunit III [K02262]
  101644516: cytochrome c oxidase subunit 4 isoform 2, mitochondrial [K02263]
  101662244: cytochrome c oxidase subunit 4 isoform 1, mitochondrial [K02263]
  101663125: cytochrome c oxidase subunit 5A, mitochondrial [K02264]
  105979674: cytochrome c oxidase subunit 5A, mitochondrial [K02264]
  101641935: cytochrome c oxidase subunit 5B, mitochondrial [K02265]
  101645126: cytochrome c oxidase subunit 5B, mitochondrial-like [K02265]
  101657136: cytochrome c oxidase subunit 5B, mitochondrial-like [K02265]
  105979995: cytochrome c oxidase subunit 5B, mitochondrial [K02265]
  101656692: cytochrome c oxidase subunit 6A2, mitochondrial [K02266]
  101660222: LOW QUALITY PROTEIN: cytochrome c oxidase subunit 6A1, mitochondrial [K02266]
  101640324: cytochrome c oxidase subunit 6B1-like [K02267]
  101649535: cytochrome c oxidase subunit 6B1-like [K02267]
  101654913: cytochrome c oxidase subunit 6B1-like [K02267]
  101655402: cytochrome c oxidase subunit 6B2 [K02267]
  101657672: cytochrome c oxidase subunit 6B1 [K02267]
  115868703: cytochrome c oxidase subunit 6B1-like [K02267]
  115869234: cytochrome c oxidase subunit 6B1-like [K02267]
  115868698: cytochrome c oxidase subunit 6C isoform X2 [K02268]
  COX7A2L (101651542): cytochrome c oxidase subunit 7A-related protein, mitochondrial [K02270]
  101652550: cytochrome c oxidase subunit 7A2, mitochondrial [K02270]
  101663987: cytochrome c oxidase subunit 7A1, mitochondrial [K02270]
  115868983: cytochrome c oxidase subunit 7A2, mitochondrial-like [K02270]
  115871260: cytochrome c oxidase subunit 7A2, mitochondrial-like [K02270]
  115871755: cytochrome c oxidase subunit 7A1, mitochondrial [K02270]
  101650318: cytochrome c oxidase subunit 7B, mitochondrial [K02271]
  101655666: cytochrome c oxidase subunit 7B2, mitochondrial [K02271]
  115868264: cytochrome c oxidase subunit 7C, mitochondrial-like [K02272]
  115868682: cytochrome c oxidase subunit 7C, mitochondrial-like [K02272]
  115869232: cytochrome c oxidase subunit 7C, mitochondrial-like [K02272]
  115871644: cytochrome c oxidase subunit 7C, mitochondrial-like [K02272]
  115872385: cytochrome c oxidase subunit 7C, mitochondrial-like [K02272]
  115873769: cytochrome c oxidase subunit 7C, mitochondrial [K02272]
  123522755: cytochrome c oxidase subunit 7C, mitochondrial-like [K02272]
  115872007: cytochrome c oxidase subunit 8A, mitochondrial [K02273]
  115872049: cytochrome c oxidase subunit 8A, mitochondrial-like [K02273]
  115872554: cytochrome c oxidase subunit 8A, mitochondrial-like [K02273]
  HRAS (101663997): GTPase HRas isoform X1 [K02833]
  RPS6 (101649610): 40S ribosomal protein S6 [K02991]
  105979636: 40S ribosomal protein S6-like [K02991]
  SOS2 (101646109): son of sevenless homolog 2 [K03099]
  SOS1 (101649001): son of sevenless homolog 1 isoform X1 [K03099]
  ND1 (802330): NADH dehydrogenase subunit 1 [K03878; EC 7.1.1.2]
  ND2 (802331): NADH dehydrogenase subunit 2 [K03879; EC 7.1.1.2]
  ND3 (802332): NADH dehydrogenase subunit 3 [K03880; EC 7.1.1.2]
  ND4 (802333): NADH dehydrogenase subunit 4 [K03881; EC 7.1.1.2]
  ND4L (802334): NADH dehydrogenase subunit 4L [K03882; EC 7.1.1.2]
  ND5 (802335): NADH dehydrogenase subunit 5 [K03883; EC 7.1.1.2]
  ND6 (802336): NADH dehydrogenase subunit 6 [K03884; EC 7.1.1.2]
  NDUFS1 (101644338): NADH-ubiquinone oxidoreductase 75 kDa subunit, mitochondrial [K03934; EC 7.1.1.2]
  NDUFS2 (101658539): NADH dehydrogenase [ubiquinone] iron-sulfur protein 2, mitochondrial [K03935; EC 7.1.1.2]
  NDUFS3 (101651179): NADH dehydrogenase [ubiquinone] iron-sulfur protein 3, mitochondrial isoform X1 [K03936; EC 7.1.1.2]
  NDUFS4 (101651054): NADH dehydrogenase [ubiquinone] iron-sulfur protein 4, mitochondrial [K03937]
  NDUFS5 (101643499): NADH dehydrogenase [ubiquinone] iron-sulfur protein 5 [K03938]
  NDUFS6 (101660829): NADH dehydrogenase [ubiquinone] iron-sulfur protein 6, mitochondrial [K03939]
  NDUFS7 (101640767): NADH dehydrogenase [ubiquinone] iron-sulfur protein 7, mitochondrial isoform X2 [K03940; EC 7.1.1.2]
  NDUFS8 (101655488): NADH dehydrogenase [ubiquinone] iron-sulfur protein 8, mitochondrial [K03941; EC 7.1.1.2]
  NDUFV1 (101654446): NADH dehydrogenase [ubiquinone] flavoprotein 1, mitochondrial [K03942; EC 7.1.1.2]
  NDUFV2 (101648307): NADH dehydrogenase [ubiquinone] flavoprotein 2, mitochondrial [K03943; EC 7.1.1.2]
  NDUFV3 (101649115): NADH dehydrogenase [ubiquinone] flavoprotein 3, mitochondrial isoform X2 [K03944]
  NDUFA1 (115871646): NADH dehydrogenase [ubiquinone] 1 alpha subcomplex subunit 1 [K03945]
  NDUFA2 (101652658): NADH dehydrogenase [ubiquinone] 1 alpha subcomplex subunit 2 [K03946]
  105979080: NADH dehydrogenase [ubiquinone] 1 alpha subcomplex subunit 2-like [K03946]
  NDUFA3 (101642634): NADH dehydrogenase [ubiquinone] 1 alpha subcomplex subunit 3 [K03947]
  COXFA4 (101654708): cytochrome c oxidase subunit NDUFA4 [K03948]
  COXFA4L2 (101654892): NADH dehydrogenase [ubiquinone] 1 alpha subcomplex subunit 4-like 2 [K03948]
  115871468: cytochrome c oxidase subunit NDUFA4-like [K03948]
  115871615: cytochrome c oxidase subunit NDUFA4-like [K03948]
  115871629: cytochrome c oxidase subunit NDUFA4-like [K03948]
  115873240: cytochrome c oxidase subunit NDUFA4-like [K03948]
  101639113: NADH dehydrogenase [ubiquinone] 1 alpha subcomplex subunit 5-like [K03949]
  NDUFA5 (101655451): NADH dehydrogenase [ubiquinone] 1 alpha subcomplex subunit 5 [K03949]
  101660982: NADH dehydrogenase [ubiquinone] 1 alpha subcomplex subunit 5 [K03949]
  NDUFA6 (101653317): NADH dehydrogenase [ubiquinone] 1 alpha subcomplex subunit 6 [K03950]
  NDUFA7 (101653949): NADH dehydrogenase [ubiquinone] 1 alpha subcomplex subunit 7 [K03951]
  NDUFA8 (101641344): NADH dehydrogenase [ubiquinone] 1 alpha subcomplex subunit 8 [K03952]
  101657923: LOW QUALITY PROTEIN: NADH dehydrogenase [ubiquinone] 1 alpha subcomplex subunit 9, mitochondrial [K03953]
  101642903: acyl carrier protein, mitochondrial [K03955]
  101654342: acyl carrier protein, mitochondrial-like [K03955]
  101658197: acyl carrier protein, mitochondrial-like [K03955]
  NDUFAB1 (101658798): acyl carrier protein, mitochondrial [K03955]
  NDUFA11 (101644308): NADH dehydrogenase [ubiquinone] 1 alpha subcomplex subunit 11 [K03956]
  NDUFB1 (115868737): NADH dehydrogenase [ubiquinone] 1 beta subcomplex subunit 1 [K03957]
  115869395: NADH dehydrogenase [ubiquinone] 1 beta subcomplex subunit 1-like [K03957]
  115873199: NADH dehydrogenase [ubiquinone] 1 beta subcomplex subunit 1 [K03957]
  NDUFB2 (101656638): NADH dehydrogenase [ubiquinone] 1 beta subcomplex subunit 2, mitochondrial [K03958]
  NDUFB3 (115872006): NADH dehydrogenase [ubiquinone] 1 beta subcomplex subunit 3 [K03959]
  115872092: NADH dehydrogenase [ubiquinone] 1 beta subcomplex subunit 3-like [K03959]
  NDUFB4 (101654519): NADH dehydrogenase [ubiquinone] 1 beta subcomplex subunit 4 [K03960]
  NDUFB5 (101643828): NADH dehydrogenase [ubiquinone] 1 beta subcomplex subunit 5, mitochondrial [K03961]
  NDUFB6 (101640401): NADH dehydrogenase [ubiquinone] 1 beta subcomplex subunit 6 [K03962]
  NDUFB7 (101643885): NADH dehydrogenase [ubiquinone] 1 beta subcomplex subunit 7 [K03963]
  101647046: NADH dehydrogenase [ubiquinone] 1 beta subcomplex subunit 7-like [K03963]
  NDUFB8 (101664420): NADH dehydrogenase [ubiquinone] 1 beta subcomplex subunit 8, mitochondrial [K03964]
  NDUFB9 (101654859): NADH dehydrogenase [ubiquinone] 1 beta subcomplex subunit 9 [K03965]
  NDUFB10 (101658030): NADH dehydrogenase [ubiquinone] 1 beta subcomplex subunit 10 [K03966]
  NDUFC1 (101649217): NADH dehydrogenase [ubiquinone] 1 subunit C1, mitochondrial [K03967]
  101657196: NADH dehydrogenase [ubiquinone] 1 subunit C1, mitochondrial [K03967]
  101647009: NADH dehydrogenase [ubiquinone] 1 subunit C2 [K03968]
  ADRB3 (101645981): beta-3 adrenergic receptor [K04143]
  CNR1 (101662806): cannabinoid receptor 1 [K04277]
  PRKACA (101645802): cAMP-dependent protein kinase catalytic subunit alpha isoform X2 [K04345; EC 2.7.11.11]
  PRKACB (101649991): cAMP-dependent protein kinase catalytic subunit beta isoform X1 [K04345; EC 2.7.11.11]
  FGFR1 (101650479): fibroblast growth factor receptor 1 isoform X1 [K04362; EC 2.7.10.1]
  GRB2 (101660259): growth factor receptor-bound protein 2 isoform X1 [K04364]
  RPS6KA3 (101648994): ribosomal protein S6 kinase alpha-3 isoform X1 [K04373; EC 2.7.11.1]
  RPS6KA2 (101652067): ribosomal protein S6 kinase alpha-2 isoform X1 [K04373; EC 2.7.11.1]
  RPS6KA6 (101655079): ribosomal protein S6 kinase alpha-6 [K04373; EC 2.7.11.1]
  RPS6KA1 (101659525): ribosomal protein S6 kinase alpha-1 [K04373; EC 2.7.11.1]
  MAP3K5 (101645193): mitogen-activated protein kinase kinase kinase 5 [K04426; EC 2.7.11.25]
  MAP2K3 (101639675): dual specificity mitogen-activated protein kinase kinase 3 isoform X1 [K04432; EC 2.7.12.2]
  MAPK11 (101653430): mitogen-activated protein kinase 11 [K04441; EC 2.7.11.24]
  MAPK12 (101653940): mitogen-activated protein kinase 12 isoform X1 [K04441; EC 2.7.11.24]
  MAPK14 (101656204): mitogen-activated protein kinase 14 isoform X1 [K04441; EC 2.7.11.24]
  MAPK13 (101657745): mitogen-activated protein kinase 13 [K04441; EC 2.7.11.24]
  ATF2 (101656771): cyclic AMP-dependent transcription factor ATF-2 isoform X1 [K04450]
  101650626: neuroendocrine secretory protein 55 [K04632]
  101654894: guanine nucleotide-binding protein G(s) subunit alpha [K04632]
  RPS6KB2 (101652873): ribosomal protein S6 kinase beta-2 [K04688; EC 2.7.11.1]
  RPS6KB1 (101653358): ribosomal protein S6 kinase beta-1 isoform X1 [K04688; EC 2.7.11.1]
  GCG (101651055): pro-glucagon [K05259]
  101659333: LOW QUALITY PROTEIN: actin, cytoplasmic 2-like [K05692]
  CREB1 (101646557): cyclic AMP-responsive element-binding protein 1 isoform X1 [K05870]
  LIPE (101655062): hormone-sensitive lipase [K07188; EC 3.1.1.79]
  PRKAA1 (101642508): 5'-AMP-activated protein kinase catalytic subunit alpha-1 isoform X2 [K07198; EC 2.7.11.31]
  PRKAA2 (101659697): 5'-AMP-activated protein kinase catalytic subunit alpha-2 [K07198; EC 2.7.11.31]
  PRKAB2 (101649263): 5'-AMP-activated protein kinase subunit beta-2 isoform X1 [K07199]
  PRKAB1 (101657327): 5'-AMP-activated protein kinase subunit beta-1 [K07199]
  PRKAG1 (101647774): 5'-AMP-activated protein kinase subunit gamma-1 [K07200]
  PRKAG2 (101649172): 5'-AMP-activated protein kinase subunit gamma-2 [K07200]
  PRKAG3 (101662226): 5'-AMP-activated protein kinase subunit gamma-3 [K07200]
  PPARGC1A (101653353): peroxisome proliferator-activated receptor gamma coactivator 1-alpha isoform X1 [K07202]
  MTOR (101664135): serine/threonine-protein kinase mTOR isoform X1 [K07203; EC 2.7.11.1]
  RPTOR (101649939): regulatory-associated protein of mTOR [K07204]
  TSC1 (101654757): hamartin isoform X2 [K07206]
  TSC2 (101663717): tuberin isoform X1 [K07207]
  RHEB (101648247): GTP-binding protein Rheb [K07208]
  PRKG1 (101643055): cGMP-dependent protein kinase 1 isoform X1 [K07376; EC 2.7.11.12]
  KRAS (101639926): GTPase KRas isoform X3 [K07827]
  101649328: GTPase NRas-like [K07828]
  NRAS (101653520): GTPase NRas [K07828]
  ADCY1 (101661014): adenylate cyclase type 1 [K08041; EC 4.6.1.1]
  ADCY2 (101645045): adenylate cyclase type 2 [K08042; EC 4.6.1.1]
  ADCY3 (101646509): adenylate cyclase type 3 [K08043; EC 4.6.1.1]
  ADCY4 (101644952): adenylate cyclase type 4 isoform X1 [K08044; EC 4.6.1.1]
  ADCY5 (101646822): adenylate cyclase type 5 [K08045; EC 4.6.1.1]
  ADCY6 (101650470): adenylate cyclase type 6 isoform X1 [K08046; EC 4.6.1.1]
  ADCY7 (101640587): LOW QUALITY PROTEIN: adenylate cyclase type 7 [K08047; EC 4.6.1.1]
  ADCY8 (101652236): adenylate cyclase type 8 isoform X1 [K08048; EC 4.6.1.1]
  ADCY9 (101662031): adenylate cyclase type 9 [K08049; EC 4.6.1.1]
  MLST8 (101660153): target of rapamycin complex subunit LST8 [K08266]
  PPARG (101656886): peroxisome proliferator-activated receptor gamma isoform X3 [K08530]
  CPT1A (101653715): carnitine O-palmitoyltransferase 1, liver isoform [K08765; EC 2.3.1.21]
  CPT2 (101656559): carnitine O-palmitoyltransferase 2, mitochondrial [K08766; EC 2.3.1.21]
  PLIN1 (101652102): perilipin-1 [K08768]
  UCP1 (101650785): mitochondrial brown fat uncoupling protein 1 [K08769]
  NDUFAF3 (101662336): NADH dehydrogenase [ubiquinone] 1 alpha subcomplex assembly factor 3 [K09008]
  CREB5 (101648034): cyclic AMP-responsive element-binding protein 5 isoform X2 [K09047]
  CREB3L1 (101639977): cyclic AMP-responsive element-binding protein 3-like protein 1 [K09048]
  CREB3 (101648900): cyclic AMP-responsive element-binding protein 3 isoform X1 [K09048]
  CREB3L2 (101653565): cyclic AMP-responsive element-binding protein 3-like protein 2 [K09048]
  CREB3L4 (101654039): cyclic AMP-responsive element-binding protein 3-like protein 4 isoform X3 [K09048]
  CREB3L3 (101654666): cyclic AMP-responsive element-binding protein 3-like protein 3 isoform X2 [K09048]
  ADCY10 (101656696): adenylate cyclase type 10 [K11265; EC 4.6.1.1]
  ACTL6A (101643096): actin-like protein 6A [K11340]
  NDUFB11 (101649968): NADH dehydrogenase [ubiquinone] 1 beta subcomplex subunit 11, mitochondrial [K11351]
  NDUFA12 (101657908): NADH dehydrogenase [ubiquinone] 1 alpha subcomplex subunit 12 [K11352]
  101660948: NADH dehydrogenase [ubiquinone] 1 alpha subcomplex subunit 12-like [K11352]
  115869492: NADH dehydrogenase [ubiquinone] 1 alpha subcomplex subunit 12-like [K11352]
  NDUFA13 (101644575): NADH dehydrogenase [ubiquinone] 1 alpha subcomplex subunit 13 [K11353]
  SIRT6 (101643447): NAD-dependent protein deacetylase sirtuin-6 [K11416; EC 2.3.1.286]
  KDM1A (101645404): lysine-specific histone demethylase 1A isoform X3 [K11450; EC 1.14.99.66]
  SMARCA4 (101646444): transcription activator BRG1 [K11647; EC 5.6.2.-]
  SMARCA2 (101656853): probable global transcription activator SNF2L2 isoform X2 [K11647; EC 5.6.2.-]
  SMARCB1 (101653208): SWI/SNF-related matrix-associated actin-dependent regulator of chromatin subfamily B member 1 [K11648]
  SMARCC1 (101642145): SWI/SNF complex subunit SMARCC1 [K11649]
  SMARCC2 (101662855): SWI/SNF complex subunit SMARCC2 [K11649]
  SMARCD1 (101642076): SWI/SNF-related matrix-associated actin-dependent regulator of chromatin subfamily D member 1 isoform X2 [K11650]
  SMARCD2 (101659215): SWI/SNF-related matrix-associated actin-dependent regulator of chromatin subfamily D member 2 isoform X1 [K11650]
  SMARCD3 (101663072): SWI/SNF-related matrix-associated actin-dependent regulator of chromatin subfamily D member 3 isoform X1 [K11650]
  SMARCE1 (101651896): SWI/SNF-related matrix-associated actin-dependent regulator of chromatin subfamily E member 1 [K11651]
  ACTL6B (101648568): actin-like protein 6B isoform X2 [K11652]
  ARID1B (101646244): AT-rich interactive domain-containing protein 1B [K11653]
  ARID1A (101658793): AT-rich interactive domain-containing protein 1A [K11653]
  NPR1 (101652142): atrial natriuretic peptide receptor 1 [K12323; EC 4.6.1.2]
  NPPA (101664239): natriuretic peptides A [K12334]
  FRS2 (101656564): fibroblast growth factor receptor substrate 2 [K12461]
  SLC25A20 (101664130): solute carrier family 25 (mitochondrial carnitine/acylcarnitine transporter), member 20 [K15109]
  KDM3A (101645537): lysine-specific demethylase 3A isoform X2 [K15601; EC 1.14.11.65]
  KDM3B (101646411): lysine-specific demethylase 3B [K15601; EC 1.14.11.65]
  AKT1S1 (101659227): proline-rich AKT1 substrate 1 [K16184]
  105978860: bone morphogenetic protein 8 [K16622]
  115872746: bone morphogenetic protein 8 [K16622]
  PNPLA2 (101649578): patatin-like phospholipase domain-containing protein 2 [K16816; EC 3.1.1.3]
  101663195: mitochondrial inner membrane protein COX18 [K17797]
  NDUFAF1 (101654649): NADH dehydrogenase [ubiquinone] 1 alpha subcomplex assembly factor 1 [K18159]
  NDUFAF2 (101643917): NADH dehydrogenase [ubiquinone] 1 alpha subcomplex assembly factor 2 [K18160]
  NDUFAF4 (101654008): NADH dehydrogenase [ubiquinone] 1 alpha subcomplex assembly factor 4 [K18161]
  NDUFAF5 (101642408): NADH dehydrogenase [ubiquinone] 1 alpha subcomplex assembly factor 5 [K18162; EC 2.1.1.-]
  NDUFAF6 (101652661): NADH dehydrogenase [ubiquinone] 1 alpha subcomplex assembly factor 6 [K18163]
  NDUFAF7 (101641448): NADH dehydrogenase [ubiquinone] 1 alpha subcomplex assembly factor 7 [K18164]
  101659437: cytochrome c oxidase assembly factor 3, animal type [K18175]
  101662356: cytochrome c oxidase assembly factor 4 [K18177]
  101646127: cytochrome c oxidase assembly factor 6 [K18179]
  101642110: cytochrome c oxidase assembly factor 7 [K18180]
  105978249: cytochrome c oxidase assembly protein subunit 16 [K18182]
  101658157: cytochrome c oxidase assembly protein subunit 19 [K18183]
  101655950: cytochrome c oxidase assembly protein subunit 20 [K18184]
  PRKG2 (101646984): cGMP-dependent protein kinase 2 isoform X1 [K19477; EC 2.7.11.12]
  CPT1B (101651337): carnitine O-palmitoyltransferase 1, muscle isoform [K19523; EC 2.3.1.21]
  CPT1C (101657954): carnitine O-palmitoyltransferase 1, brain isoform [K19524; EC 2.3.1.21]
  DPF3 (101647378): zinc finger protein DPF3 isoform X1 [K22198]
  DPF1 (101652046): zinc finger protein neuro-d4 isoform X3 [K22198]
  KLB (101662875): beta-klotho [K22404]
  PRDM16 (101658796): histone-lysine N-methyltransferase PRDM16 [K22410; EC 2.1.1.367]
  ZNF516 (101639282): zinc finger protein 516 [K22411]
  FGF21 (101645758): fibroblast growth factor 21 [K22429]
  NDUFAF8 (115872858): NADH dehydrogenase [ubiquinone] 1 alpha subcomplex assembly factor 8 [K24726]
